# Protein biosynthesis > organelle machinery > plastidial ribosome > large ribosomal subunit proteome > component psRPL22

Organism: Brassica napus
Source: MapMan bin assignment (PLAZA 5.0)

Genes assigned to this bin (1):
- C09p40110

Identifier: 17.7.2.1.20
Parent bin: Protein biosynthesis > organelle machinery > plastidial ribosome > large ribosomal subunit proteome
